Photosynthesis > photophosphorylation > linear electron flow > ferredoxin-NADP reductase (FNR) activity
Arabidopsis thaliana, MapMan bin assignment (PLAZA 5.0)

Identifier: 1.1.5.2
Parent bin: Photosynthesis > photophosphorylation > linear electron flow
Child terms with annotated genes: Photosynthesis > photophosphorylation > linear electron flow > ferredoxin-NADP reductase (FNR) activity > ferredoxin-NADP oxidoreductase (2); Photosynthesis > photophosphorylation > linear electron flow > ferredoxin-NADP reductase (FNR) activity > FNR membrane-tethering (2); Photosynthesis > photophosphorylation > linear electron flow > ferredoxin-NADP reductase (FNR) activity > FNR-regulatory protein (LIR1) (1)

Photosynthesis > photophosphorylation > linear electron flow > ferredoxin-NADP reductase (FNR) activity > ferredoxin-NADP oxidoreductase (2):
FNR1, FNR2

Photosynthesis > photophosphorylation > linear electron flow > ferredoxin-NADP reductase (FNR) activity > FNR membrane-tethering (2):
- TROL (thylakoid rhodanese-like protein)
- Tic62 (NAD(P)-binding Rossmann-fold superfamily protein)

Photosynthesis > photophosphorylation > linear electron flow > ferredoxin-NADP reductase (FNR) activity > FNR-regulatory protein (LIR1) (1):
- CCL (CCR-like protein)
